L-ascorbate biosynthesis via UDP-alpha-D-glucuronate pathway in Amblyomma aureolatum

Class: Cofactor biosynthesis. Proteins placed by automatic annotation (unreviewed entries).

Sub-pathway: L-ascorbate from UDP-alpha-D-glucuronate
Step 4 of 4: L-gulonolactone oxidase (EC 1.1.3.8). Genes: A0A1E1X5K5
  L-gulono-1,4-lactone + O2 = L-ascorbate + H2O2 + H(+) [RHEA:32363]
